Oxidative phosphorylation in Vibrio superstes NBRC 103154

Class: Energy metabolism. Proteins placed by automatic annotation (unreviewed entries).

Member: cytochrome-c oxidase (EC 7.1.1.9). Genes: ccoN (VSU01S_03340, A0A511QL89), VSU01S_11970 (A0A511QQV6), VSU01S_28640 (A0A511QTC5)
  4 Fe(II)-[cytochrome c] + O2 + 8 H(+)(in) = 4 Fe(III)-[cytochrome c] + 2 H2O + 4 H(+)(out) [RHEA:11436]
Other members. Genes: VSU01S_28670 (A0A511QVK8)
